Organism: Selaginella moellendorffii
Source: MapMan bin assignment (PLAZA 5.0)

Component NDUFB1 (1):
SMO223G0003

Component NDUFB4 (1):
SMO141G0046

Component NDUFB7 (1):
SMO356G0087

Component NDUFB8 (1):
SMO119G0354

Component NDUFB9 (2):
SMO159G0001, SMO223G0026

Component NDUFB10 (1):
SMO169G0039

Component NDUFB11 (1):
SMO203G0043

MapMan bin: Cellular respiration > oxidative phosphorylation > NADH dehydrogenase complex > non-core modules > beta subcomplex
Identifier: 2.4.1.4.2
Parent bin: Cellular respiration > oxidative phosphorylation > NADH dehydrogenase complex > non-core modules
Child terms with annotated genes: Cellular respiration > oxidative phosphorylation > NADH dehydrogenase complex > non-core modules > beta subcomplex > component NDUFB1 (1); Cellular respiration > oxidative phosphorylation > NADH dehydrogenase complex > non-core modules > beta subcomplex > component NDUFB4 (1); Cellular respiration > oxidative phosphorylation > NADH dehydrogenase complex > non-core modules > beta subcomplex > component NDUFB7 (1); Cellular respiration > oxidative phosphorylation > NADH dehydrogenase complex > non-core modules > beta subcomplex > component NDUFB8 (1); Cellular respiration > oxidative phosphorylation > NADH dehydrogenase complex > non-core modules > beta subcomplex > component NDUFB9 (2); Cellular respiration > oxidative phosphorylation > NADH dehydrogenase complex > non-core modules > beta subcomplex > component NDUFB10 (1); Cellular respiration > oxidative phosphorylation > NADH dehydrogenase complex > non-core modules > beta subcomplex > component NDUFB11 (1)
